AGORA2 Actinomyces viscosus C505: Glycolysis/gluconeogenesis
Organism: Actinomyces viscosus C505
30 reactions and 32 genes.

- H2O + Salicin 6-phosphate → 2-(Hydroxymethyl)phenol + D-Glucose 6-phosphate in the cytosol. 6-phospho-beta-glucosidase (EC 3.2.1.86), encoded by g.2332.peg.942. MetaNetX MNXR68225.
- D-Glucose 6-phosphate ⇌ beta-D-glucose 6-phosphate in the cytosol. alpha-D-Glucose 6-phosphate ketol-isomerase (EC 5.3.1.9), encoded by g.2332.peg.88. MetaNetX MNXR69084.
- beta-D-glucose 6-phosphate ⇌ D-Fructose 6-phosphate in the cytosol. beta-D-Glucose 6-phosphate ketol-isomerase (EC 5.3.1.9), encoded by g.2332.peg.88. MetaNetX MNXR82946.
- ATP + D-Fructose 6-phosphate → ADP + D-Fructose 1,6-bisphosphate + H+ in the cytosol. Phosphofructokinase (EC 2.7.1.11), encoded by 562973.4.1726_22.peg or 562973.4.326_24.peg. MetaNetX MNXR102507.
- D-Fructose 1,6-bisphosphate ⇌ Dihydroxyacetone phosphate + Glyceraldehyde 3-phosphate in the cytosol. Fructose-Bisphosphate Aldolase (EC 4.1.2.13), encoded by 562973.4.826_5.peg. Rhea 14732; KEGG R01068; MetaNetX MNXR99459.
- Dihydroxyacetone phosphate ⇌ Glyceraldehyde 3-phosphate in the cytosol. Triose-Phosphate Isomerase (EC 5.3.1.1), encoded by 562973.4.1764_45.peg. KEGG R01015; MetaNetX MNXR104918.
- Glyceraldehyde 3-phosphate + NAD+ + phosphate ⇌ 3-Phospho-D-glyceroyl phosphate + H+ + NADH in the cytosol. Glyceraldehyde-3-Phosphate Dehydrogenase (EC 1.2.1.12, 1.2.1.59), encoded by 562973.4.1766_11.peg or 562973.4.2044_11.peg. Rhea 10303; KEGG R01061; MetaNetX MNXR100040.
- 3-Phospho-D-glyceroyl phosphate + H2O → 3-Phospho-D-glycerate + H+ + phosphate in the cytosol. Acylphosphatase (EC 3.6.1.7), encoded by g.2332.peg.1091. KEGG R01515; MetaNetX MNXR95410.
- 3-Phospho-D-glycerate + ATP ⇌ 3-Phospho-D-glyceroyl phosphate + ADP in the cytosol. Phosphoglycerate Kinase (EC 2.7.2.3), encoded by 562973.4.1765_30.peg. Rhea 14804; KEGG R01512; MetaNetX MNXR102538.
- 3-Phospho-D-glyceroyl phosphate ⇌ 2,3-bisphosphonato-D-glycerate(5-) + H+ in the cytosol. Diphosphoglyceromutase (EC 5.4.2.4), encoded by g.2332.peg.1304. MetaNetX MNXR97765.
- D-Glycerate 2-phosphate ⇌ 3-Phospho-D-glycerate in the cytosol. Phosphoglycerate Mutase (EC 5.4.2.1, 5.4.2.11, 5.4.2.12), encoded by 562973.4.1570_33.peg or 562973.4.885_33.peg. Rhea 15904; KEGG R01518; MetaNetX MNXR102547.
- D-Fructose 6-phosphate + Diphosphate → D-Fructose 1,6-bisphosphate + H+ + phosphate in the cytosol. Pyrophosphate--fructose 6-phosphate 1-phosphotransferase, beta subunit (EC 2.7.1.90), encoded by 562973.4.1882_26.peg. MetaNetX MNXR83628.
- D-Glucose 6-phosphate ⇌ D-Fructose 6-phosphate in the cytosol. Glucose-6-Phosphate Isomerase (EC 5.3.1.9), encoded by 562973.4.1754_27.peg. MetaNetX MNXR102535.
- D-Glucose 1-phosphate ⇌ D-Glucose 6-phosphate in the cytosol. Phosphoglucomutase (EC 5.4.2.2, 5.4.2.5, 5.4.2.8), encoded by g.2332.peg.132. KEGG R08639; MetaNetX MNXR102548.
- H2O + Salicin 6-phosphate → 2-(Hydroxymethyl)phenol + beta-D-glucose 6-phosphate in the cytosol. Salicin 6 phosphate glucohydrolase (EC 3.2.1.86), encoded by g.2332.peg.942 or g.2332.peg.942. MetaNetX MNXR54928.
- Arbutin 6-phosphate + H2O → D-Glucose 6-phosphate + Hydroquinone in the cytosol. Arbutin 6-phosphate glucohydrolase (EC 3.2.1.86), encoded by g.2332.peg.942. MetaNetX MNXR80352.
- Arbutin 6-phosphate + H2O → beta-D-glucose 6-phosphate + Hydroquinone in the cytosol. Arbutin 6-phosphate glucohydrolase (EC 3.2.1.86), encoded by g.2332.peg.942 or g.2332.peg.942. MetaNetX MNXR79708.
- Ethanol + NAD+ ⇌ Acetaldehyde + H+ + NADH in the cytosol. alcohol dehydrogenase (ethanol) (EC 1.1.1.1, 1.1.1.71), encoded by g.2332.peg.1236 or g.2332.peg.1236. Rhea 25293; KEGG R00754; MetaNetX MNXR95725.
- 6-Phospho-beta-D-glucosyl-(1,4)-D-glucose + H2O → D-Glucose 6-phosphate + D-glucose in the cytosol. 6-phospho-beta-glucosidase (EC 3.2.1.86), encoded by g.2332.peg.942 or g.2332.peg.942. MetaNetX MNXR93692.
- D-glucose + triphosphate(5-) → D-Glucose 6-phosphate + H+ + Diphosphate in the cytosol. Polyphosphate glucokinase (EC 2.7.1.63), encoded by 562973.4.peg.1492 or 562973.4.peg.2379.
- ATP + D-glucose → ADP + D-Glucose 6-phosphate + H+ in the cytosol. Hexokinase (D-Glucose:ATP) (EC 2.7.1.1, 2.7.1.2), no gene assigned. Rhea 17828; KEGG R00299; MetaNetX MNXR100612.
- D-Glycerate 2-phosphate ⇌ H2O + Phosphoenolpyruvate in the cytosol. Enolase (EC 4.2.1.11), encoded by 562973.4.714_3.peg. Rhea 10167; KEGG R00658; MetaNetX MNXR97932.
- ADP + H+ + Phosphoenolpyruvate → ATP + Pyruvate in the cytosol. Pyruvate Kinase (EC 2.7.1.40), encoded by 562973.4.1792_36.peg. Rhea 18160; KEGG R00200; MetaNetX MNXR103371.
- L-lactate + NAD+ ⇌ H+ + NADH + Pyruvate in the cytosol. L-Lactate Dehydrogenase (EC 1.1.1.27), encoded by (g.2332.peg.1083 or g.2332.peg.1256) or (g.2332.peg.1083 or g.2332.peg.1256). Rhea 23447; KEGG R00703; MetaNetX MNXR101040.
- ATP + phosphate + Pyruvate → AMP + H+ + Phosphoenolpyruvate + Diphosphate in the cytosol. Pyruvate,phosphate dikinase. (EC 2.7.9.1), encoded by g.2332.peg.2578. MetaNetX MNXR4389.
- ATP + D-Fructose 1-phosphate → ADP + D-Fructose 1,6-bisphosphate + H+ in the cytosol. fructose-1-phosphate kinase (EC 2.7.1.56), encoded by 562973.4.peg.778. MetaNetX MNXR2301.
- ATP + D-Glucose 1-phosphate + H+ → ADP alpha-D-glucoside(2-) + Diphosphate in the cytosol. glucose-1-phosphate adenylyltransferase (EC 2.7.7.27), encoded by unknown gene and g.2332.peg.388. MetaNetX MNXR33815.
- dihydrolipoamide + NAD+ → H+ + lipoamide + NADH in the cytosol. pyruvate dehydrogenase (dihydrolipoamide dehydrogenase) (EC 1.8.1.4), encoded by g.2332.peg.14. MetaNetX MNXR55548.
- GTP + Oxaloacetate → CO2 + GDP + Phosphoenolpyruvate in the cytosol. Phosphoenolpyruvate Carboxykinase (GTP) (EC 4.1.1.32), encoded by 562973.4.809_21.peg. MetaNetX MNXR69652.
- ATP + D-Tagatose 6-phosphate → ADP + H+ + D-Tagatose 1,6-biphosphate in the cytosol. Phosphofructokinase (EC 2.7.1.11), encoded by (unknown gene and g.2332.peg.2323) or g.2332.peg.589 or (g.2332.peg.1484 or g.2332.peg.2299). MetaNetX MNXR4173.